Ribosome - Pyrobaculum arsenaticum
KEGG pathway pas03010
Organism: Pyrobaculum arsenaticum (Prokaryotes > Archaea > Thermoproteota > Pyrobaculum)
The steps and any description are KEGG's general ones. This genome's genes are matched to them by orthology.
Class: Genetic Information Processing > Translation

Genes:
  Pars_R0008: 16S ribosomal RNA [K01977]
  Pars_R0007: 23S ribosomal RNA [K01980]
  Pars_R0044: 5S ribosomal RNA [K01985]
  Pars_1852: SSU ribosomal protein S3AE [K02984]
  Pars_1730: SSU ribosomal protein S4E [K02987]
  Pars_0626: SSU ribosomal protein S6E [K02991]
  Pars_1745: SSU ribosomal protein S8E [K02995]
  Pars_0053: SSU ribosomal protein S17E [K02962]
  Pars_1790: SSU ribosomal protein S19E [K02966]
  Pars_1438: SSU ribosomal protein S24E [K02974]
  Pars_0790: SSU ribosomal protein S25E [K02975]
  Pars_0802: SSU ribosomal protein S26E [K02976]
  Pars_1784: SSU ribosomal protein S27E [K02978]
  Pars_1439: Ribosomal protein S27a [K02977]
  Pars_1757: SSU ribosomal protein S28E [K02979]
  Pars_1425: SSU ribosomal protein S30E [K02983]
  Pars_0061: SSU ribosomal protein S2P [K02967]
  Pars_0769: SSU ribosomal protein S3P [K02982]
  Pars_1893: SSU ribosomal protein S4P [K02986]
  Pars_0313: SSU ribosomal protein S5P [K02988]
  Pars_0001: ribosomal protein S7 [K02992]
  Pars_2009: SSU ribosomal protein S8P [K02994]
  Pars_2330: SSU ribosomal protein S9P [K02996]
  Pars_0987: SSU ribosomal protein S10P [K02946]
  Pars_1654: SSU ribosomal protein S11P [K02948]
  Pars_2326: SSU ribosomal protein S12P [K02950]
  Pars_1894: SSU ribosomal protein S13P [K02952]
  Pars_2010: SSU ribosomal protein S14P [K02954]
  Pars_1972: SSU ribosomal protein S15P [K02956]
  Pars_0773: SSU ribosomal protein S17P [K02961]
  Pars_0774: SSU ribosomal protein S19P [K02965]
  Pars_2047: LSU ribosomal protein L4P [K02930]
  Pars_1759: LSU ribosomal protein L7AE [K02936]
  Pars_2226: LSU ribosomal protein L10AE [K02866]
  Pars_1980: LSU ribosomal protein L13E [K02873]
  Pars_0088: LSU ribosomal protein L14E [K02875]
  Pars_0711: LSU ribosomal protein L15E [K02877]
  Pars_2328: LSU ribosomal protein L18AE [K02883]
  Pars_1607: LSU ribosomal protein LX [K02944]
  Pars_2007: LSU ribosomal protein L19E [K02885]
  Pars_1748: LSU ribosomal protein L21E [K02889]
  Pars_1758: LSU ribosomal protein L24E [K02896]
  Pars_2324: LSU ribosomal protein L30E [K02908]
  Pars_1609: LSU ribosomal protein L31E [K02910]
  Pars_2008: LSU ribosomal protein L32E [K02912]
  Pars_1363: LSU ribosomal protein L34E [K02915]
  Pars_0042: LSU ribosomal protein L37E [K02922]
  Pars_1939: LSU ribosomal protein L37AE [K02921]
  Pars_0783: LSU ribosomal protein L38E [K02923]
  Pars_1792: LSU ribosomal protein L39E [K02924]
  Pars_1585: LSU ribosomal protein L40E [K02927]
  Pars_1785: LSU ribosomal protein L44E [K02929]
  Pars_1601: LSU ribosomal protein L1P [K02863]
  Pars_0052: LSU ribosomal protein L2P [K02886]
  Pars_2046: LSU ribosomal protein L3P [K02906]
  Pars_2221: LSU ribosomal protein L5P [K02931]
  Pars_1576: LSU ribosomal protein L6P [K02933]
  Pars_1600: LSU ribosomal protein L10P [K02864]
  Pars_1602: LSU ribosomal protein L11P [K02867]
  Pars_0784: LSU ribosomal protein L12AE [K02869]
  Pars_2329: LSU ribosomal protein L13P [K02871]
  Pars_1682: LSU ribosomal protein L14P [K02874]
  Pars_1873: LSU ribosomal protein L15P [K02876]
  Pars_2006: LSU ribosomal protein L18P [K02881]
  Pars_0770: LSU ribosomal protein L22P [K02890]
  Pars_2048: LSU ribosomal protein L23P [K02892]
  Pars_1729: LSU ribosomal protein L24P [K02895]
  Pars_0768: LSU ribosomal protein L29P [K02904]
  Pars_0314: LSU ribosomal protein L30P [K02907]
